A KEGG organism pathway
Organism: Physcomitrium patens (spreading earthmoss) (Eukaryotes > Plants > other Land plants > Mosses)
Derived from the reference map by orthology, which does not show that the pathway is active here.

## Reaction sequence 1
Step 1: Uracil <=> 5,6-Dihydrouracil. 5,6-Dihydrouracil + NADP+ <=> Uracil + NADPH + H+ (R00978, EC 1.3.1.2). Catalysed by dihydropyrimidine dehydrogenase (NADP+): 112272917, 112275905.
Step 2: 5,6-Dihydrouracil <=> 3-Ureidopropionate. 5,6-Dihydrouracil + H2O <=> 3-Ureidopropionate (R02269, EC 3.5.2.2). Catalysed by dihydropyrimidinase: 112276989.
Step 3: 3-Ureidopropionate => beta-Alanine. 3-Ureidopropionate + H2O <=> beta-Alanine + CO2 + Ammonia (R00905, EC 3.5.1.6). Catalysed by beta-ureidopropionase: 112280685.
Step 4: New starting compound: Thymine <=> (R)-5,6-Dihydrothymine. (R)-5,6-Dihydrothymine + NADP+ <=> Thymine + NADPH + H+ (R01415, EC 1.3.1.2). Catalysed by dihydropyrimidine dehydrogenase (NADP+): 112272917, 112275905.
Step 5: (R)-5,6-Dihydrothymine <=> (R)-3-Ureidoisobutyrate. (R)-5,6-Dihydrothymine + H2O <=> (R)-3-Ureidoisobutyrate (R03055, EC 3.5.2.2). Catalysed by dihydropyrimidinase: 112276989.
Step 6: (R)-3-Ureidoisobutyrate => (R)-3-Amino-2-methylpropanoate. (R)-3-Ureidoisobutyrate + H2O <=> (R)-3-Amino-2-methylpropanoate + CO2 + Ammonia (R04666, EC 3.5.1.6). Catalysed by beta-ureidopropionase: 112280685.

## Reaction sequence 2
Step 1: UDP => dUDP. dUDP + Thioredoxin disulfide + H2O <=> Thioredoxin + UDP (R02018, EC 1.17.4.1). Catalysed by ribonucleoside-diphosphate reductase subunit M1: 112282398, 112283617; ribonucleoside-diphosphate reductase subunit M2: 112277558, 112282364, 112283259.
Step 2: dUDP <=> dUTP. ATP + dUDP <=> ADP + dUTP (R02331, EC 2.7.4.6). Catalysed by nucleoside-diphosphate kinase: 112277825, 112278538, 112278779, 112279074, 112280100, 112289340, 112290442, 112293416.
Step 3: dUTP => dUMP. dUTP + H2O <=> dUMP + Diphosphate (R02100, EC 3.6.1.23). Catalysed by dUTP diphosphatase: 112293135.
Step 4: dUMP => dTMP. dUMP + 5,10-Methylenetetrahydrofolate <=> Dihydrofolate + dTMP (R02101, EC 2.1.1.45). Catalysed by dihydrofolate reductase / thymidylate synthase: 112291384.
Step 5: dTMP => dTDP. ATP + dTMP <=> ADP + dTDP (R02094, EC 2.7.4.9). Catalysed by dTMP kinase: 112290830.
Step 6: dTDP <=> dTTP. ATP + dTDP <=> ADP + dTTP (R02093, EC 2.7.4.6). Catalysed by nucleoside-diphosphate kinase: 112277825, 112278538, 112278779, 112279074, 112280100, 112289340, 112290442, 112293416.

## Reaction sequence 3
Step 1: UMP <=> UDP. ATP + UMP <=> ADP + UDP (R00158, EC 2.7.4.14, 2.7.4.22). Catalysed by uridylate kinase: 112272960, 112275490; UMP-CMP kinase: 112274569, 112286314, 112290148, 112288512, 112292557, 112296111, 112281119.
Step 2: UDP <=> UTP. ATP + UDP <=> ADP + UTP (R00156, EC 2.7.4.6). Catalysed by nucleoside-diphosphate kinase: 112277825, 112278538, 112278779, 112279074, 112280100, 112289340, 112290442, 112293416.
Step 3: UTP => CTP. ATP + UTP + Ammonia <=> ADP + Orthophosphate + CTP (R00571, EC 6.3.4.2). Catalysed by CTP synthase: 112280050, 112289199, 112290408. Alternatively: ATP + UTP + L-Glutamine + H2O <=> ADP + Orthophosphate + CTP + L-Glutamate (R00573, EC 6.3.4.2). Catalysed by CTP synthase: 112280050, 112289199, 112290408.
Step 4: CTP <=> CDP. ATP + CDP <=> ADP + CTP (R00570, EC 2.7.4.6). Catalysed by nucleoside-diphosphate kinase: 112277825, 112278538, 112278779, 112279074, 112280100, 112289340, 112290442, 112293416.

## Reaction sequence 4
Step 1: ADP => dADP. dADP + Thioredoxin disulfide + H2O <=> Thioredoxin + ADP (R02017, EC 1.17.4.1). Catalysed by ribonucleoside-diphosphate reductase subunit M1: 112282398, 112283617; ribonucleoside-diphosphate reductase subunit M2: 112277558, 112282364, 112283259.
Step 2: dADP => dATP. ATP + dADP <=> ADP + dATP (R01137, EC 2.7.4.6). Catalysed by nucleoside-diphosphate kinase: 112277825, 112278538, 112278779, 112279074, 112280100, 112289340, 112290442, 112293416.
Step 3: New starting compound: GDP => dGDP. dGDP + Thioredoxin disulfide + H2O <=> GDP + Thioredoxin (R02019, EC 1.17.4.1). Catalysed by ribonucleoside-diphosphate reductase subunit M1: 112282398, 112283617; ribonucleoside-diphosphate reductase subunit M2: 112277558, 112282364, 112283259.
Step 4: dGDP => dGTP. ATP + dGDP <=> ADP + dGTP (R01857, EC 2.7.4.6). Catalysed by nucleoside-diphosphate kinase: 112277825, 112278538, 112278779, 112279074, 112280100, 112289340, 112290442, 112293416.
Step 5: New starting compound: CDP => dCDP. dCDP + Thioredoxin disulfide + H2O <=> Thioredoxin + CDP (R02024, EC 1.17.4.1). Catalysed by ribonucleoside-diphosphate reductase subunit M1: 112282398, 112283617; ribonucleoside-diphosphate reductase subunit M2: 112277558, 112282364, 112283259.
Step 6: dCDP <=> dCTP. ATP + dCDP <=> ADP + dCTP (R02326, EC 2.7.4.6). Catalysed by nucleoside-diphosphate kinase: 112277825, 112278538, 112278779, 112279074, 112280100, 112289340, 112290442, 112293416.
Step 7: New starting compound: UDP => dUDP. Reaction R02018 (112282398, 112283617, 112277558, 112282364, 112283259), as in step 1 of reaction sequence 2.
Step 8: dUDP <=> dUTP. Reaction R02331 (112277825, 112278538, 112278779, 112279074, 112280100, 112289340, 112290442, 112293416), as in step 2 of reaction sequence 2.

## Further reactions
* L-Glutamine => Carbamoyl phosphate. 2 ATP + L-Glutamine + HCO3- + H2O <=> 2 ADP + Orthophosphate + L-Glutamate + Carbamoyl phosphate (R00575, EC 6.3.5.5). Catalysed by carbamoyl-phosphate synthase large subunit: 112275723, 112284962; carbamoyl-phosphate synthase small subunit: 112285193, 112288975.
* Carbamoyl phosphate => N-Carbamoyl-L-aspartate. Carbamoyl phosphate + L-Aspartate <=> Orthophosphate + N-Carbamoyl-L-aspartate (R01397, EC 2.1.3.2). Catalysed by aspartate carbamoyltransferase catalytic subunit: 112287051, 112288230.
* N-Carbamoyl-L-aspartate <=> (S)-Dihydroorotate. (S)-Dihydroorotate + H2O <=> N-Carbamoyl-L-aspartate (R01993, EC 3.5.2.3). Catalysed by dihydroorotase: 112290706.
* (S)-Dihydroorotate <=> Orotate. (S)-Dihydroorotate + Quinone <=> Orotate + Hydroquinone (R01868, EC 1.3.5.2). Catalysed by dihydroorotate dehydrogenase: 112286254, 112292041.
* Orotate + 5-Phospho-alpha-D-ribose 1-diphosphate <=> Orotidine 5'-phosphate. Orotidine 5'-phosphate + Diphosphate <=> Orotate + 5-Phospho-alpha-D-ribose 1-diphosphate (R01870, EC 2.4.2.10). Catalysed by uridine monophosphate synthetase: 112280381.
* Orotidine 5'-phosphate => UMP. Orotidine 5'-phosphate <=> UMP + CO2 (R00965, EC 4.1.1.23). Catalysed by uridine monophosphate synthetase: 112280381.
* Uracil => UMP. UMP + Diphosphate <=> Uracil + 5-Phospho-alpha-D-ribose 1-diphosphate (R00966, EC 2.4.2.9). Catalysed by uracil phosphoribosyltransferase: 112286473.
* UMP => Uridine. UMP + H2O <=> Uridine + Orthophosphate (R00963, EC 3.1.3.5). Catalysed by 5'/3'-nucleotidase: 112273857, 112295638.
* Uridine => UMP. ATP + Uridine <=> ADP + UMP (R00964, EC 2.7.1.48). Catalysed by uridine kinase: 112273935, 112275295, 112286752, 112292509, 112295335.
* Uracil <=> Pseudouridine 5'-phosphate. Uracil + D-Ribose 5-phosphate <=> Pseudouridine 5'-phosphate + H2O (R01055, EC 4.2.1.70). Catalysed by pseudouridylate synthase: 112274537.
* Uridine => UMP. UTP + Uridine <=> UDP + UMP (R00967). Catalysed by uridine kinase: 112273935, 112275295, 112286752, 112292509, 112295335.
* Uridine => UMP. GTP + Uridine <=> GDP + UMP (R00968, EC 2.7.1.48). Catalysed by uridine kinase: 112273935, 112275295, 112286752, 112292509, 112295335.
* Uridine => UMP. ITP + Uridine <=> IDP + UMP (R00970). Catalysed by uridine kinase: 112273935, 112275295, 112286752, 112292509, 112295335.
* Uridine => Uracil. Uridine + H2O <=> Uracil + D-Ribose (R01080, EC 3.2.2.3). Catalysed by uridine nucleosidase: 112280662, 112290800, 112278180.
* Uridine => UMP. dGTP + Uridine <=> dGDP + UMP (R01880). Catalysed by uridine kinase: 112273935, 112275295, 112286752, 112292509, 112295335.
* Uridine => UMP. dTTP + Uridine <=> dTDP + UMP (R02097). Catalysed by uridine kinase: 112273935, 112275295, 112286752, 112292509, 112295335.
* Uridine => UMP. dCTP + Uridine <=> dCDP + UMP (R02327). Catalysed by uridine kinase: 112273935, 112275295, 112286752, 112292509, 112295335.
* Uridine => UMP. dUTP + Uridine <=> dUDP + UMP (R02332). Catalysed by uridine kinase: 112273935, 112275295, 112286752, 112292509, 112295335.
* UDP => UMP. UDP + H2O <=> UMP + Orthophosphate (R00155, EC 3.6.1.5). Catalysed by apyrase: 112273447, 112276037, 112286663; apyrase: 112273613, 112276123.
* dUMP => dUDP. ATP + dUMP <=> ADP + dUDP (R02098, EC 2.7.4.9). Catalysed by dTMP kinase: 112290830.
* dUMP => Deoxyuridine. dUMP + H2O <=> Deoxyuridine + Orthophosphate (R02102, EC 3.1.3.5, 3.1.3.89). Catalysed by 5'/3'-nucleotidase: 112273857, 112295638; 5'-deoxynucleotidase: 112273945, 112295135.
* Deoxyuridine => dUMP. ATP + Deoxyuridine <=> ADP + dUMP (R02099, EC 2.7.1.21). Catalysed by thymidine kinase: 112272934, 112288100.
* dTMP => Thymidine. dTMP + H2O <=> Thymidine + Orthophosphate (R01569, EC 3.1.3.5, 3.1.3.89). Catalysed by 5'/3'-nucleotidase: 112273857, 112295638; 5'-deoxynucleotidase: 112273945, 112295135.
* Thymidine => dTMP. ATP + Thymidine <=> ADP + dTMP (R01567, EC 2.7.1.21). Catalysed by thymidine kinase: 112272934, 112288100.
* dTDP => dTMP. dTDP + H2O <=> dTMP + Orthophosphate (R02092, EC 3.6.1.5). Catalysed by apyrase: 112273447, 112276037, 112286663; apyrase: 112273613, 112276123.
* dTTP => dTDP. dTTP + H2O <=> dTDP + Orthophosphate (R02095, EC 3.6.1.5). Catalysed by apyrase: 112273447, 112276037, 112286663; apyrase: 112273613, 112276123.
* dTTP => dTMP. dTTP + H2O <=> dTMP + Diphosphate (R11323, EC 3.6.1.9). Catalysed by ectonucleotide pyrophosphatase/phosphodiesterase family member 1/3: 112288912.
* UTP => UDP. UTP + H2O <=> UDP + Orthophosphate (R00159, EC 3.6.1.5). Catalysed by apyrase: 112273447, 112276037, 112286663; apyrase: 112273613, 112276123.
* UTP => UMP. UTP + H2O <=> UMP + Diphosphate (R00662, EC 3.6.1.9). Catalysed by ectonucleotide pyrophosphatase/phosphodiesterase family member 1/3: 112288912.
* CTP => CMP. CTP + H2O <=> CMP + Diphosphate (R00515, EC 3.6.1.9). Catalysed by ectonucleotide pyrophosphatase/phosphodiesterase family member 1/3: 112288912.
* Cytosine => Uracil. Cytosine + H2O <=> Uracil + Ammonia (R00974, EC 3.5.4.1). Catalysed by cytosine/creatinine deaminase: 112276732.
* Cytidine => CMP. ATP + Cytidine <=> ADP + CMP (R00513, EC 2.7.1.48). Catalysed by uridine kinase: 112273935, 112275295, 112286752, 112292509, 112295335.
* CMP => Cytidine. CMP + H2O <=> Cytidine + Orthophosphate (R00511, EC 3.1.3.5, 3.1.3.91). Catalysed by 5'/3'-nucleotidase: 112273857, 112295638; 7-methylguanosine nucleotidase: 112288084.
* Cytidine => CMP. UTP + Cytidine <=> UDP + CMP (R00516). Catalysed by uridine kinase: 112273935, 112275295, 112286752, 112292509, 112295335.
* CMP <=> CDP. ATP + CMP <=> ADP + CDP (R00512, EC 2.7.4.14). Catalysed by UMP-CMP kinase: 112274569, 112286314, 112290148, 112288512, 112292557, 112296111, 112281119.
* CDP => CMP. CDP + H2O <=> CMP + Orthophosphate (R00514, EC 3.6.1.5). Catalysed by apyrase: 112273447, 112276037, 112286663; apyrase: 112273613, 112276123.
* dCTP => dCMP. dCTP + H2O <=> dCMP + Diphosphate (R01668, EC 3.6.1.12). Catalysed by dCTP diphosphatase: 112286416, 112292825.
* dCMP => dUMP. dCMP + H2O <=> dUMP + Ammonia (R01663, EC 3.5.4.12). Catalysed by dCMP deaminase: 112294786.
* dCMP => Deoxycytidine. dCMP + H2O <=> Deoxycytidine + Orthophosphate (R01664, EC 3.1.3.5, 3.1.3.89). Catalysed by 5'/3'-nucleotidase: 112273857, 112295638; 5'-deoxynucleotidase: 112273945, 112295135.
* dCMP <=> dCDP. ATP + dCMP <=> ADP + dCDP (R01665, EC 2.7.4.14). Catalysed by UMP-CMP kinase: 112274569, 112286314, 112290148, 112288512, 112292557, 112296111, 112281119.
* 2'-Deoxy-5-hydroxymethylcytidine-5'-diphosphate => 2'-Deoxy-5-hydroxymethylcytidine-5'-triphosphate. 2'-Deoxy-5-hydroxymethylcytidine-5'-diphosphate + ATP <=> 2'-Deoxy-5-hydroxymethylcytidine-5'-triphosphate + ADP (R00139, EC 2.7.4.6). Catalysed by nucleoside-diphosphate kinase: 112277825, 112278538, 112278779, 112279074, 112280100, 112289340, 112290442, 112293416.
* Deoxycytidine => Deoxyuridine. Deoxycytidine + H2O <=> Deoxyuridine + Ammonia (R02485, EC 3.5.4.5). Catalysed by cytidine deaminase: 112284325, 112285650, 112288248.
* Cytidine => CMP. GTP + Cytidine <=> GDP + CMP (R00517, EC 2.7.1.48). Catalysed by uridine kinase: 112273935, 112275295, 112286752, 112292509, 112295335.
* Cytidine => CMP. dATP + Cytidine <=> dADP + CMP (R01548). Catalysed by uridine kinase: 112273935, 112275295, 112286752, 112292509, 112295335.
* Cytidine => Uridine. Cytidine + H2O <=> Uridine + Ammonia (R01878, EC 3.5.4.5). Catalysed by cytidine deaminase: 112284325, 112285650, 112288248.
* Cytidine => CMP. dGTP + Cytidine <=> dGDP + CMP (R02091). Catalysed by uridine kinase: 112273935, 112275295, 112286752, 112292509, 112295335.
* Cytidine => CMP. dCTP + Cytidine <=> dCDP + CMP (R02371). Catalysed by uridine kinase: 112273935, 112275295, 112286752, 112292509, 112295335.
* Cytidine => CMP. dUTP + Cytidine <=> dUDP + CMP (R02372). Catalysed by uridine kinase: 112273935, 112275295, 112286752, 112292509, 112295335.
* CTP => CDP. CTP + H2O <=> CDP + Orthophosphate (R00569, EC 3.6.1.5). Catalysed by apyrase: 112273447, 112276037, 112286663; apyrase: 112273613, 112276123.
* 5-Methylcytosine => Thymine. 5-Methylcytosine + H2O <=> Thymine + Ammonia (R01411, EC 3.5.4.1). Catalysed by cytosine/creatinine deaminase: 112276732.
* 3'-UMP => Uridine. 3'-UMP + H2O <=> Uridine + Orthophosphate (R01877, EC 3.1.3.6). Catalysed by 5'/3'-nucleotidase: 112273857, 112295638.
* 3'-CMP => Cytidine. 3'-CMP + H2O <=> Cytidine + Orthophosphate (R02370, EC 3.1.3.6). Catalysed by 5'/3'-nucleotidase: 112273857, 112295638.

## Compounds on the reference map, across all species
UDP; DNA; RNA; CMP; CTP; L-Glutamine; UTP; Urea; beta-Alanine; UMP; Uracil; CDP; 5-Phospho-alpha-D-ribose 1-diphosphate; Carbamoyl phosphate; Thymine; Thymidine; 3-Oxopropanoate; dCMP; Orotate; Uridine; (S)-Dihydroorotate; dTDP; dTMP; dUMP; Cytosine; Malonate; 5,6-Dihydrouracil; N-Carbamoyl-L-aspartate; dCTP; dTTP; dUTP; Cytidine; Deoxyuridine; 2-Deoxy-D-ribose 1-phosphate; dCDP; Barbiturate; Deoxycytidine; 3',5'-Cyclic CMP; 3-Hydroxypropanoate; Orotidine 5'-phosphate; Pseudouridine 5'-phosphate; (R)-3-Amino-2-methylpropanoate; dUDP; 3'-UMP; Carbamate; Pseudouridine; Methylmalonate; 2',3'-Cyclic CMP; 2',3'-Cyclic UMP; 5-Methylcytosine; 3-Ureidopropionate; 5-Hydroxymethyldeoxycytidylate; 5-Methylbarbiturate; 3'-CMP; P1,P4-Bis(5'-uridyl) tetraphosphate; 2'-Deoxy-5-hydroxymethylcytidine-5'-diphosphate; 2'-Deoxy-5-hydroxymethylcytidine-5'-triphosphate; 3-Oxo-3-ureidopropanoate; (Z)-3-Ureidoacrylate peracid; (Z)-3-Peroxyaminoacrylate; Aminoacrylate; Ureidoacrylate; 3-Oxo-3-ureidoisobutyrate; (R)-5,6-Dihydrothymine; (R)-3-Ureidoisobutyrate; 3',5'-Cyclic UMP

This pathway is Pyrimidine metabolism - Physcomitrium patens (spreading earthmoss).
KEGG pathway ppp00240
Class: Metabolism > Nucleotide metabolism

## Modules complete in this genome
* Pyrimidine degradation, uracil => beta-alanine, thymine => 3-aminoisobutanoate (M00046)
* Pyrimidine ribonucleotide biosynthesis, UMP => UDP/UTP,CDP/CTP (M00052)
* Deoxyribonucleotide biosynthesis, ADP/GDP/CDP/UDP => dATP/dGTP/dCTP/dUTP (M00053)
* Pyrimidine deoxyribonucleotide biosynthesis, UDP => dTTP (M00938)

## Related pathways
* Pentose phosphate pathway; Arginine biosynthesis; Alanine, aspartate and glutamate metabolism; Valine, leucine and isoleucine degradation; beta-Alanine metabolism
